# Cobalamin transport and metabolism - Labilithrix luteola
KEGG pathway llu04980
Organism: Labilithrix luteola (Prokaryotes > Bacteria > Myxococcota > Labilithrix)
Genes are placed on KEGG's reference pathway by orthology. The organism may not use every step.
Only part of this genome's gene assignments is listed here.
Class: Organismal Systems > Digestive system

[Interactions and regulation (reference wiring, genes placed by orthology)]
- AKJ09_06576 [MMAB] activates Cob(II)alamin by binding.
- Cobamide coenzyme activates AKJ09_03310 [MUT]/AKJ09_03311 [MUT].

[Genes]
- AKJ09_09116: 5-methyltetrahydrofolate--homocysteine methyltransferase [K00548; EC 2.1.1.13]
- AKJ09_09117: 5-methyltetrahydrofolate--homocysteine methyltransferase [K00548; EC 2.1.1.13]
- AKJ09_06576: ATP:Cob(I)alamin adenosyltransferase [K00798; EC 2.5.1.17]
- AKJ09_03310: Methylmalonyl-CoA mutase [K01847; EC 5.4.99.2]
- AKJ09_03311: Methylmalonyl-CoA mutase [K01847; EC 5.4.99.2]
